Pathway: Protein processing in endoplasmic reticulum - Proteiniborus sp. MB09-C3
KEGG pathway prom04141
Organism: Proteiniborus sp. MB09-C3 (Prokaryotes > Bacteria > Clostridia > Proteiniborus)
Projected from a reference pathway through KEGG orthologs, so not all of it need apply to this organism.
Only part of this genome's gene assignments is listed here.
Class: Genetic Information Processing > Folding, sorting and degradation

The endoplasmic reticulum (ER) is a subcellular organelle where proteins are folded with the help of lumenal chaperones. Newly synthesized peptides enter the ER via the sec61 pore and are glycosylated. Correctly folded proteins are packaged into transport vesicles that shuttle them to the Golgi complex. Misfolded proteins are retained within the ER lumen in complex with molecular chaperones. Proteins that are terminally misfolded bind to BiP and are directed toward degradation through the proteasome in a process called ER-associated degradation (ERAD). Accumulation of misfolded proteins in the ER causes ER stress and activates a signaling pathway called the unfolded protein response (UPR). In certain severe situations, however, the protective mechanisms activated by the UPR are not sufficient to restore normal ER function and cells die by apoptosis.

## Genes
  htpG (QO263_10780): molecular chaperone HtpG [K04079]
  QO263_06870: Hsp20/alpha crystallin family protein [K13993]
